# Rspo2
Organism: Rattus norvegicus (translated from human by orthology)
Identifier: I7GAZ6

Regulation collected from pathway and interaction resources:
1. Ctnnb1 induces transcription of Rspo2 [TFactS; PMID 19213727]
2. Foxp3 regulates transcription of Rspo2 [HTRIdb; PMID 20554955]
3. Foxq1 induces transcription of Rspo2 [TRRUST, DoRothEA confidence D; PMID 20145154]